D-ribose degradation in Aureimonas pseudogalii

Class: Carbohydrate metabolism. Proteins placed by automatic annotation (unreviewed entries).

Sub-pathway: D-ribose 5-phosphate from beta-D-ribopyranose
Step 2 of 2: ribokinase (EC 2.7.1.15). Genes: rbsK (GGR04_000574, A0A7W6H3D2), rbsK (GGR04_002799, A0A7W6H5J7)
  D-ribose + ATP = D-ribose 5-phosphate + ADP + H(+) [RHEA:13697]
